Pathway: Pyruvate metabolism - Alicyclobacillus sp. SO9
KEGG pathway alic00620
Organism: Alicyclobacillus sp. SO9 (Prokaryotes > Bacteria > Bacilli > Alicyclobacillus)
The steps and any description are KEGG's general ones. This genome's genes are matched to them by orthology.
Only part of this genome's gene assignments is listed here.
Class: Metabolism > Carbohydrate metabolism

[Pyruvate oxidation, pyruvate => acetyl-CoA (module M00307, complete in this genome)]
Step 1: Pyruvate + Thiamin diphosphate => 2-(alpha-Hydroxyethyl)thiamine diphosphate. Pyruvate + Thiamin diphosphate <=> 2-(alpha-Hydroxyethyl)thiamine diphosphate + CO2 (R00014, EC 1.2.4.1). Catalysed by pyruvate dehydrogenase E1 component subunit alpha: pdhA (GI364_03720), pdhA (GI364_04690); pyruvate dehydrogenase E1 component subunit beta: GI364_03715.
Step 2: 2-(alpha-Hydroxyethyl)thiamine diphosphate + Enzyme N6-(lipoyl)lysine <=> [Dihydrolipoyllysine-residue acetyltransferase] S-acetyldihydrolipoyllysine + Thiamin diphosphate (R03270, EC 1.2.4.1). Catalysed by pyruvate dehydrogenase E1 component subunit alpha: pdhA; pyruvate dehydrogenase E1 component subunit beta: GI364_03715.
Step 3: [Dihydrolipoyllysine-residue acetyltransferase] S-acetyldihydrolipoyllysine <=> Acetyl-CoA + Enzyme N6-(dihydrolipoyl)lysine. Acetyl-CoA + Enzyme N6-(dihydrolipoyl)lysine <=> CoA + [Dihydrolipoyllysine-residue acetyltransferase] S-acetyldihydrolipoyllysine (R02569, EC 2.3.1.12). Catalysed by pyruvate dehydrogenase E2 component (dihydrolipoyllysine-residue acetyltransferase): GI364_19460.
  Alternative to steps 1-3: Pyruvate => Acetyl-CoA. Pyruvate + CoA + NAD+ <=> Acetyl-CoA + CO2 + NADH + H+ (R00209, EC 1.2.1.104). Catalysed by pyruvate dehydrogenase E1 component subunit alpha: pdhA; pyruvate dehydrogenase E1 component subunit beta: GI364_03715; dihydrolipoyl dehydrogenase: lpdA (GI364_03705), lpdA (GI364_13070); pyruvate dehydrogenase E2 component (dihydrolipoyllysine-residue acetyltransferase): GI364_19460. Alternatively: 2 Reduced ferredoxin + Acetyl-CoA + CO2 + 2 H+ <=> 2 Oxidized ferredoxin + Pyruvate + CoA (R01196, EC 1.2.7.1, 1.2.7.11). Catalysed by pyruvate ferredoxin oxidoreductase gamma subunit: GI364_09420; 2-oxoglutarate/2-oxoacid ferredoxin oxidoreductase subunit beta: GI364_08175.
Step 4: Enzyme N6-(dihydrolipoyl)lysine <=> Enzyme N6-(lipoyl)lysine. Enzyme N6-(dihydrolipoyl)lysine + NAD+ <=> Enzyme N6-(lipoyl)lysine + NADH + H+ (R07618, EC 1.8.1.4). Catalysed by dihydrolipoyl dehydrogenase: lpdA.

[CAM (Crassulacean acid metabolism), dark (module M00168, complete in this genome)]
Step 1: Phosphoenolpyruvate + CO2 => Oxaloacetate. Orthophosphate + Oxaloacetate <=> H2O + Phosphoenolpyruvate + CO2 (R00345, EC 4.1.1.31). Catalysed by phosphoenolpyruvate carboxylase: ppc (GI364_20030).
Step 2: Oxaloacetate <=> (S)-Malate. (S)-Malate + NAD+ <=> Oxaloacetate + NADH + H+ (R00342, EC 1.1.1.37). Catalysed by malate dehydrogenase: mdh (GI364_19230).

[Further reactions]
  Phosphoenolpyruvate => Pyruvate. ATP + Pyruvate <=> ADP + Phosphoenolpyruvate (R00200, EC 2.7.1.40). Catalysed by pyruvate kinase: pyk (GI364_19255).
  Acetyl-CoA => Acetoacetyl-CoA. 2 Acetyl-CoA <=> CoA + Acetoacetyl-CoA (R00238, EC 2.3.1.9). Catalysed by acetyl-CoA C-acetyltransferase: GI364_04605.
  Acetyl-CoA => (S)-Malate. (S)-Malate + CoA <=> Acetyl-CoA + H2O + Glyoxylate (R00472, EC 2.3.3.9). Catalysed by malate synthase: aceB (GI364_17330).
  Acetyl-CoA => Malonyl-CoA. ATP + Acetyl-CoA + HCO3- <=> ADP + Orthophosphate + Malonyl-CoA (R00742, EC 6.4.1.2). Catalysed by acetyl-CoA carboxylase carboxyl transferase subunit alpha: GI364_19265.
  Acetyl-CoA => alpha-Isopropylmalate. alpha-Isopropylmalate + CoA <=> Acetyl-CoA + 3-Methyl-2-oxobutanoic acid + H2O (R01213, EC 2.3.3.13). Catalysed by 2-isopropylmalate synthase: GI364_16765.
  Phosphoenolpyruvate => Pyruvate. Nucleoside triphosphate + Pyruvate <=> NDP + Phosphoenolpyruvate (R02320, EC 2.7.1.40). Catalysed by pyruvate kinase: pyk.
  Fumarate => Succinate. Quinone + Succinate <=> Hydroquinone + Fumarate (R02164, EC 1.3.5.1). Catalysed by succinate dehydrogenase iron-sulfur subunit: GI364_06830.
  Ethanol <=> Acetaldehyde. Ethanol + NAD+ <=> Acetaldehyde + NADH + H+ (R00754, EC 1.1.1.1). Catalysed by alcohol dehydrogenase, propanol-preferring: GI364_12595.

[Modules complete in this genome]
  CAM (Crassulacean acid metabolism), dark (M00168)
  Pyruvate oxidation, pyruvate => acetyl-CoA (M00307)
